Organism: Beta vulgaris
Source: MapMan bin assignment (PLAZA 5.0)

Genes assigned to this bin (1):
- EL10Ac2g04491

MapMan bin: Protein biosynthesis > organelle machinery > translation initiation > methionyl-tRNA formyltransferase
Identifier: 17.7.3.1
Parent bin: Protein biosynthesis > organelle machinery > translation initiation
